Organism: Azonexus fungiphilus. Proteins placed by automatic annotation (unreviewed entries).

Member: chorismate lyase (EC 4.1.3.40). Genes: ubiC (DFR40_3038, A0A495VKN5)
  chorismate = 4-hydroxybenzoate + pyruvate [RHEA:16505]
Member: 4-hydroxybenzoate polyprenyltransferase (EC 2.5.1.39). Genes: ubiA (DFR40_1842, A0A495WDE1)
  all-trans-octaprenyl diphosphate + 4-hydroxybenzoate = 4-hydroxy-3-(all-trans-octaprenyl)benzoate + diphosphate [RHEA:27782]
Member: 2-methoxy-6-polyprenyl-1,4-benzoquinol methylase (EC 2.1.1.201); demethylmenaquinone methyltransferase (EC 2.1.1.163). Genes: ubiE (DFR40_2413, A0A495VP62)
  a 2-methoxy-6-(all-trans-polyprenyl)benzene-1,4-diol + S-adenosyl-L-methionine = a 5-methoxy-2-methyl-3-(all-trans-polyprenyl)benzene-1,4-diol + S-adenosyl-L-homocysteine + H(+) [RHEA:28286]
  a 2-demethylmenaquinol + S-adenosyl-L-methionine = a menaquinol + S-adenosyl-L-homocysteine + H(+) [RHEA:42640]
Member: 4-hydroxy-3-polyprenylbenzoate decarboxylase (EC 4.1.1.98). Genes: ubiD (DFR40_1843, A0A495WCE0)
  a 4-hydroxy-3-(all-trans-polyprenyl)benzoate + H(+) = a 2-(all-trans-polyprenyl)phenol + CO2 [RHEA:41680]
Member: 3-demethylubiquinol 3-O-methyltransferase (EC 2.1.1.64); 2-polyprenyl-6-hydroxyphenol methylase (EC 2.1.1.222). Genes: ubiG (DFR40_0523, A0A495WKQ3)
  a 3-demethylubiquinol + S-adenosyl-L-methionine = a ubiquinol + S-adenosyl-L-homocysteine + H(+) [RHEA:44380]
  a 3-(all-trans-polyprenyl)benzene-1,2-diol + S-adenosyl-L-methionine = a 2-methoxy-6-(all-trans-polyprenyl)phenol + S-adenosyl-L-homocysteine + H(+) [RHEA:31411]
Other members. Genes: DFR40_2784 (A0A495VMU7), ubiK (DFR40_2265, A0A495VTQ0), ubiT (DFR40_1551, A0A495W9Z4), ubiU (DFR40_1553, A0A495WBJ4), ubiV (DFR40_1552, A0A495WCP8), DFR40_0583 (A0A495WGH3), ubiB (DFR40_0092, A0A495WR60)

Pathway: ubiquinone biosynthesis (cofactor biosynthesis) in Azonexus fungiphilus.
